Two-component system - Natrinema pellirubrum
KEGG pathway npe02020
Organism: Natrinema pellirubrum (Prokaryotes > Archaea > Methanobacteriota > Natrinema)
Projected from a reference pathway through KEGG orthologs, so not all of it need apply to this organism.
Class: Environmental Information Processing > Signal transduction

Two-component signal transduction systems enable bacteria to sense, respond, and adapt to changes in their environment or in their intracellular state. Each two-component system consists of a sensor protein-histidine kinase (HK) and a response regulator (RR). In the prototypical two-component pathway, the sensor HK phosphorylates its own conserved His residue in response to a signal(s) in the environment. Subsequently, the phosphoryl group of HK is transferred onto a specific Asp residue on the RR. The activated RR can then effect changes in cellular physiology, often by regulating gene expression. Two-component pathways thus often enable cells to sense and respond to stimuli by inducing changes in transcription.

[Interactions and regulation (reference wiring, genes placed by orthology)]
- The complex of Natpe_2661 [cheA] + Natpe_0601 [mcp]/Natpe_0685 [mcp]/Natpe_3662 [mcp] + Natpe_2664 [cheW]/Natpe_2665 [cheW] activates Natpe_1744 [cheY]/Natpe_2663 [cheY] and Natpe_2662 [cheB] by phosphorylation.
- Natpe_2662 [cheB] inhibits Natpe_0601 [mcp]/Natpe_0685 [mcp]/Natpe_3662 [mcp] by demethylation.
- Natpe_2657 [cheR] activates Natpe_0601 [mcp]/Natpe_0685 [mcp]/Natpe_3662 [mcp] by methylation.

[Genes]
- Natpe_2095: phosphodiesterase/alkaline phosphatase D [K01113; EC 3.1.3.1]
- Natpe_1122: phosphate binding protein [K02040]
- Natpe_1128: phosphate binding protein [K02040]
- Natpe_2056: trypsin-like serine protease with C-terminal PDZ domain [K04771; EC 3.4.21.107]
- Natpe_1875: K+-transporting ATPase, KdpA [K01546]
- Natpe_1876: P-type ATPase, translocating [K01547; EC 7.2.2.6]
- Natpe_1877: K+-transporting ATPase, c chain [K01548]
- Natpe_1874: F subunit of K+-transporting ATPase (Potass_KdpF) [K01545]
- Natpe_2160: uncharacterized protein required for cytochrome oxidase assembly [K02259; EC 1.17.99.9]
- Natpe_4242: hypothetical protein [K06347]
- Natpe_2927: citrate lyase beta subunit [K01644; EC 4.1.3.34]
- Natpe_2237: Triphosphoribosyl-dephospho-CoA synthetase [K05966; EC 2.4.2.52]
- Natpe_3622: nitrate reductase alpha subunit [K00370; EC 1.7.5.1, 1.7.99.-]
- Natpe_2458: hypothetical protein [K00371; EC 1.7.5.1, 1.7.99.-]
- Natpe_3623: hypothetical protein [K00371; EC 1.7.5.1, 1.7.99.-]
- Natpe_0426: glutamine synthetase, type I [K01915; EC 6.3.1.2]
- Natpe_1114: glutamine synthetase, type I [K01915; EC 6.3.1.2]
- Natpe_1901: acetyl-CoA acetyltransferase [K00626; EC 2.3.1.9]
- Natpe_2216: acetyl-CoA acetyltransferase [K00626; EC 2.3.1.9]
- Natpe_2523: acetyl-CoA acetyltransferase [K00626; EC 2.3.1.9]
- Natpe_2845: acetyl-CoA acetyltransferase [K00626; EC 2.3.1.9]
- Natpe_2657: methylase of chemotaxis methyl-accepting protein [K00575; EC 2.1.1.80]
- Natpe_0601: methyl-accepting chemotaxis protein [K03406]
- Natpe_0685: methyl-accepting chemotaxis protein [K03406]
- Natpe_3662: methyl-accepting chemotaxis protein [K03406]
- Natpe_2664: chemotaxis signal transduction protein [K03408]
- Natpe_2665: chemotaxis signal transduction protein [K03408]
- Natpe_2661: chemotaxis protein histidine kinase-like protein [K03407; EC 2.7.13.3]
- Natpe_1744: response regulator with CheY-like receiver domain and winged-helix DNA-binding domain [K03413]
- Natpe_2663: response regulator containing CheY-like receiver domain and AraC-type DNA-binding domain [K03413]
- Natpe_2662: chemotaxis response regulator containing a CheY-like receiver domain and a methylesterase domain [K03412; EC 3.1.1.61, 3.5.1.44]
- Natpe_1472: cytochrome bd-type quinol oxidase, subunit 1 [K00425; EC 7.1.1.7]
- Natpe_1471: cytochrome d oxidase cyd, subunit II [K00426; EC 7.1.1.7]
- Natpe_1304: UDP-N-acetylglucosamine 2-epimerase [K01791; EC 5.1.3.14]
